Selenocysteinyl-tRNA(Sec) biosynthesis in Candidatus Criblamydia sequanensis CRIB-18

Class: Aminoacyl-tRNA biosynthesis. Proteins placed by automatic annotation (unreviewed entries).

Sub-pathway: L-seryl-tRNA(Sec) from L-serine and tRNA(Sec)
Step 1 of 1: serine--tRNA ligase (EC 6.1.1.11). Genes: serS (CSEC_1911, A0A090D2X4)
  tRNA(Ser) + L-serine + ATP = L-seryl-tRNA(Ser) + AMP + diphosphate + H(+) [RHEA:12292]
  tRNA(Sec) + L-serine + ATP = L-seryl-tRNA(Sec) + AMP + diphosphate + H(+) [RHEA:42580]
